Sphingolipid metabolism - Thiomicrospira sp. S5
KEGG pathway thio00600
Organism: Thiomicrospira sp. S5 (Prokaryotes > Bacteria > other Gammaproteobacteria > Thiomicrospira)
Derived from the reference map by orthology, which does not show that the pathway is active here.
Class: Metabolism > Lipid metabolism

Reactions:
* Sulfatide => Galactosylceramide. Sulfatide + H2O <=> Galactosylceramide + Sulfate (R04856, EC 3.1.6.1). Catalysed by arylsulfatase: AYJ59_00165.
* GM4 => Galactosylceramide. Galactosylceramide + N-Acetylneuraminate <=> GM4 + H2O (R04018, EC 3.2.1.18). Catalysed by sialidase-1: AYJ59_06660.
* GM3 => Lactosylceramide. Lactosylceramide + N-Acetylneuraminate <=> GM3 + H2O (R03491, EC 3.2.1.18). Catalysed by sialidase-1: AYJ59_06660.
